Organism: Rattus norvegicus (translated from human by orthology)
Evidence: text mining, prediction, high-throughput screens or automatic expansion of pathway diagrams; not curated as such by hand

Text-mined or predicted regulation:
- Transcription factors without a cited paper, each regulates transcription of [this gene product]: A0A8I5ZMQ8, A6IHU9, E2f4, Egr1, Ets1, Foxa1, Gata2, Hnf4a, Tfap2c [PAZAR, DoRothEA confidence D]; F7EYG9 [ENCODE-proximal, HOCOMOCO, ReMap, DoRothEA confidence C]

Target: Lap3
Identifier: Q68FS4
Protein name: Cytosol aminopeptidase